One subsystem of EMBL GEMs Pseudoxanthobacter soli DSM 19599, a genome-scale metabolic model of Pseudoxanthobacter soli DSM 19599: 8 reactions and 10 genes.
The model file names no subsystems; reactions are grouped by the subsystem or pathway that their identifiers have in BiGG, VMH, KEGG or MetaCyc, so a group may be only a fragment of its pathway.

- Isocitrate -> Glyoxylate + Succinate in the cytosol. Isocitrate lyase (EC 4.1.3.1), encoded by WP_073625680.1.
- Acetyl-CoA + Glyoxylate + H2O -> Coenzyme A + H+ + L-Malate in the cytosol. Malate synthase (EC 2.3.3.9), encoded by WP_073628554.1.
- L-Malate + Nicotinamide adenine dinucleotide -> CO2 + Nicotinamide adenine dinucleotide - reduced + Pyruvate in the cytosol. Malic enzyme (NAD) (EC 1.1.1.39), encoded by WP_073626549.1.
- L-Malate + Nicotinamide adenine dinucleotide phosphate -> CO2 + Nicotinamide adenine dinucleotide phosphate - reduced + Pyruvate in the cytosol. Malic enzyme (NADP) (EC 1.1.1.40), encoded by WP_073625643.1 or WP_073627346.1.
- H2O + Diphosphate -> H+ + 2 Phosphate in the cytosol. Inorganic diphosphatase (EC 3.6.1.1), encoded by WP_073625454.1 or WP_073626243.1 or WP_073629286.1.
- H2O + Inorganic triphosphate -> H+ + Phosphate + Diphosphate in the cytosol. Inorganic triphosphatase (EC 3.6.1.25), encoded by WP_073625454.1 or WP_073629286.1.
- CO2 + H2O + Phosphoenolpyruvate -> H+ + Oxaloacetate + Phosphate in the cytosol. Phosphoenolpyruvate carboxylase (EC 4.1.1.31), encoded by WP_073627858.1.
- ATP + Oxaloacetate -> ADP + CO2 + Phosphoenolpyruvate in the cytosol. Phosphoenolpyruvate carboxykinase (EC 4.1.1.49), encoded by WP_073627753.1.

Genes: WP_073625680.1, WP_073628554.1, WP_073626549.1, WP_073625643.1, WP_073627346.1, WP_073625454.1, WP_073626243.1, WP_073629286.1, WP_073627858.1, WP_073627753.1

Subsystem: Anaplerotic Reactions